Lipopolysaccharide biosynthesis in Qingshengfaniella alkalisoli

Class: Bacterial outer membrane biogenesis. Proteins placed by automatic annotation (unreviewed entries).

Member: 3-deoxy-8-phosphooctulonate synthase (EC 2.5.1.55). Genes: kdsA (FPZ52_08680, A0A5B8J567)
  D-arabinose 5-phosphate + phosphoenolpyruvate + H2O = 3-deoxy-alpha-D-manno-2-octulosonate-8-phosphate + phosphate [RHEA:14053]
